One subsystem of AGORA2 Alcaligenes faecalis NBIB 017, a genome-scale metabolic model of Alcaligenes faecalis NBIB 017, version 2.01: 128 reactions and 38 genes (part 1 of 2).

1. 10-methyl-trans-undec-2-enoyl-ACPNAD+ oxidoreductase (A-specific), EC 1.3.1.9
   10-methyl-trans-undec-2-enoyl-ACP + proton + Nicotinamide adenine dinucleotide - reduced => 10-methyl-undecanoyl-ACP + Nicotinamide adenine dinucleotide  (cytosol)
   Genes: Alcaligenes_faecalis_NBIB_017__.RAST.CDS.3335

2. 10-methyl-undecanoyl-ACPmalonyl-[acyl-carrier-protein] C-acyltransferase (decarboxylating), EC 2.3.1.41
   10-methyl-undecanoyl-ACP + proton + Malonyl-[acyl-carrier protein] => 12-methyl-3-oxo-tridecanoyl-ACP + acyl carrier protein + Carbon dioxide  (cytosol)
   Genes: Alcaligenes_faecalis_NBIB_017__.RAST.CDS.2841 and Alcaligenes_faecalis_NBIB_017__.RAST.CDS.2845

3. 12-methyl-3-oxo-tridecanoyl-ACPNADP+ oxidoreductase, EC 1.1.1.100
   12-methyl-3-oxo-tridecanoyl-ACP + proton + Nicotinamide adenine dinucleotide phosphate - reduced <=> 12-methyl-3-hydroxy-tridecanoyl-ACP + Nicotinamide adenine dinucleotide phosphate  (cytosol)
   Genes: Alcaligenes_faecalis_NBIB_017__.RAST.CDS.1568 or Alcaligenes_faecalis_NBIB_017__.RAST.CDS.1454 or Alcaligenes_faecalis_NBIB_017__.RAST.CDS.3311 or Alcaligenes_faecalis_NBIB_017__.RAST.CDS.2497 or Alcaligenes_faecalis_NBIB_017__.RAST.CDS.1169 or Alcaligenes_faecalis_NBIB_017__.RAST.CDS.916 or Alcaligenes_faecalis_NBIB_017__.RAST.CDS.224 or Alcaligenes_faecalis_NBIB_017__.RAST.CDS.3400 or Alcaligenes_faecalis_NBIB_017__.RAST.CDS.1974 or Alcaligenes_faecalis_NBIB_017__.RAST.CDS.2843 or Alcaligenes_faecalis_NBIB_017__.RAST.CDS.3768 or Alcaligenes_faecalis_NBIB_017__.RAST.CDS.225 or Alcaligenes_faecalis_NBIB_017__.RAST.CDS.1461 or Alcaligenes_faecalis_NBIB_017__.RAST.CDS.53

4. Fatty-acyl-ACP synthase (n-C14:0ACP), reversed
   acyl carrier protein + Carbon dioxide + Water + Myristoyl-ACP (n-C14:0ACP) + 2 Nicotinamide adenine dinucleotide phosphate => Dodecanoyl-ACP (n-C12:0ACP) + 3 proton + Malonyl-[acyl-carrier protein] + 2 Nicotinamide adenine dinucleotide phosphate - reduced  (cytosol)

5. 3-oxoacyl-[acyl-carrier-protein] synthase (n-C14:0), EC 2.3.1.41
   Dodecanoyl-ACP (n-C12:0ACP) + proton + Malonyl-[acyl-carrier protein] => 3-Oxotetradecanoyl-[acyl-carrier protein] + acyl carrier protein + Carbon dioxide  (cytosol)
   Genes: Alcaligenes_faecalis_NBIB_017__.RAST.CDS.2841 and Alcaligenes_faecalis_NBIB_017__.RAST.CDS.2845

6. 3-oxoacyl-[acyl-carrier-protein] reductase (n-C14:0), EC 1.1.1.100
   3-Oxotetradecanoyl-[acyl-carrier protein] + proton + Nicotinamide adenine dinucleotide phosphate - reduced <=> (R)-3-Hydroxytetradecanoyl-[acyl-carrier protein] + Nicotinamide adenine dinucleotide phosphate  (cytosol)
   Genes: Alcaligenes_faecalis_NBIB_017__.RAST.CDS.3400 or Alcaligenes_faecalis_NBIB_017__.RAST.CDS.224 or Alcaligenes_faecalis_NBIB_017__.RAST.CDS.916 or Alcaligenes_faecalis_NBIB_017__.RAST.CDS.1169 or Alcaligenes_faecalis_NBIB_017__.RAST.CDS.2497 or Alcaligenes_faecalis_NBIB_017__.RAST.CDS.3311 or Alcaligenes_faecalis_NBIB_017__.RAST.CDS.1454 or Alcaligenes_faecalis_NBIB_017__.RAST.CDS.1568 or Alcaligenes_faecalis_NBIB_017__.RAST.CDS.53 or Alcaligenes_faecalis_NBIB_017__.RAST.CDS.1461 or Alcaligenes_faecalis_NBIB_017__.RAST.CDS.225 or Alcaligenes_faecalis_NBIB_017__.RAST.CDS.3768 or Alcaligenes_faecalis_NBIB_017__.RAST.CDS.2843 or Alcaligenes_faecalis_NBIB_017__.RAST.CDS.1974

7. 3-hydroxyacyl-[acyl-carrier-protein] dehydratase (n-C14:0), EC 4.2.1.59
   (R)-3-Hydroxytetradecanoyl-[acyl-carrier protein] => Water + trans-Tetradec-2-enoyl-[acyl-carrier protein]  (cytosol)

8. enoyl-[acyl-carrier-protein] reductase (NADH) (n-C14:0), EC 1.3.1.9
   proton + Nicotinamide adenine dinucleotide - reduced + trans-Tetradec-2-enoyl-[acyl-carrier protein] => Myristoyl-ACP (n-C14:0ACP) + Nicotinamide adenine dinucleotide  (cytosol)
   Genes: Alcaligenes_faecalis_NBIB_017__.RAST.CDS.3335

9. 3-oxoacyl-[acyl-carrier-protein] synthase (n-C16:0), EC 2.3.1.41
   proton + Malonyl-[acyl-carrier protein] + Myristoyl-ACP (n-C14:0ACP) => 3-Oxohexadecanoyl-[acyl-carrier protein] + acyl carrier protein + Carbon dioxide  (cytosol)
   Genes: Alcaligenes_faecalis_NBIB_017__.RAST.CDS.2841 and Alcaligenes_faecalis_NBIB_017__.RAST.CDS.2845

10. 3-oxoacyl-[acyl-carrier-protein] reductase (n-C16:0), EC 1.1.1.100
   3-Oxohexadecanoyl-[acyl-carrier protein] + proton + Nicotinamide adenine dinucleotide phosphate - reduced <=> R-3-hydroxypalmitoyl-[acyl-carrier protein] + Nicotinamide adenine dinucleotide phosphate  (cytosol)
   Genes: Alcaligenes_faecalis_NBIB_017__.RAST.CDS.1169 or Alcaligenes_faecalis_NBIB_017__.RAST.CDS.224 or Alcaligenes_faecalis_NBIB_017__.RAST.CDS.916 or Alcaligenes_faecalis_NBIB_017__.RAST.CDS.3400 or Alcaligenes_faecalis_NBIB_017__.RAST.CDS.1568 or Alcaligenes_faecalis_NBIB_017__.RAST.CDS.1454 or Alcaligenes_faecalis_NBIB_017__.RAST.CDS.3311 or Alcaligenes_faecalis_NBIB_017__.RAST.CDS.2497 or Alcaligenes_faecalis_NBIB_017__.RAST.CDS.225 or Alcaligenes_faecalis_NBIB_017__.RAST.CDS.1461 or Alcaligenes_faecalis_NBIB_017__.RAST.CDS.53 or Alcaligenes_faecalis_NBIB_017__.RAST.CDS.1974 or Alcaligenes_faecalis_NBIB_017__.RAST.CDS.3768 or Alcaligenes_faecalis_NBIB_017__.RAST.CDS.2843

11. 3-hydroxyacyl-[acyl-carrier-protein] dehydratase (n-C16:0), EC 4.2.1.59
   R-3-hydroxypalmitoyl-[acyl-carrier protein] => Water + trans-Hexadec-2-enoyl-[acyl-carrier protein]  (cytosol)

12. enoyl-[acyl-carrier-protein] reductase (NADH) (n-C16:0), EC 1.3.1.9
   proton + Nicotinamide adenine dinucleotide - reduced + trans-Hexadec-2-enoyl-[acyl-carrier protein] => Nicotinamide adenine dinucleotide + Palmitoyl-ACP (n-C16:0ACP)  (cytosol)
   Genes: Alcaligenes_faecalis_NBIB_017__.RAST.CDS.3335

13. 3-oxoacyl-[acyl-carrier-protein] synthase (n-C18:0), EC 2.3.1.41
   proton + Malonyl-[acyl-carrier protein] + Palmitoyl-ACP (n-C16:0ACP) => 3-Oxooctadecanoyl-[acyl-carrier protein] + acyl carrier protein + Carbon dioxide  (cytosol)
   Genes: Alcaligenes_faecalis_NBIB_017__.RAST.CDS.2845 and Alcaligenes_faecalis_NBIB_017__.RAST.CDS.2841

14. 3-oxoacyl-[acyl-carrier-protein] reductase (n-C18:0), EC 1.1.1.100
   3-Oxooctadecanoyl-[acyl-carrier protein] + proton + Nicotinamide adenine dinucleotide phosphate - reduced <=> (R)-3-Hydroxyoctadecanoyl-[acyl-carrier protein] + Nicotinamide adenine dinucleotide phosphate  (cytosol)
   Genes: Alcaligenes_faecalis_NBIB_017__.RAST.CDS.1974 or Alcaligenes_faecalis_NBIB_017__.RAST.CDS.2843 or Alcaligenes_faecalis_NBIB_017__.RAST.CDS.3768 or Alcaligenes_faecalis_NBIB_017__.RAST.CDS.225 or Alcaligenes_faecalis_NBIB_017__.RAST.CDS.53 or Alcaligenes_faecalis_NBIB_017__.RAST.CDS.1461 or Alcaligenes_faecalis_NBIB_017__.RAST.CDS.1454 or Alcaligenes_faecalis_NBIB_017__.RAST.CDS.1568 or Alcaligenes_faecalis_NBIB_017__.RAST.CDS.2497 or Alcaligenes_faecalis_NBIB_017__.RAST.CDS.3311 or Alcaligenes_faecalis_NBIB_017__.RAST.CDS.916 or Alcaligenes_faecalis_NBIB_017__.RAST.CDS.224 or Alcaligenes_faecalis_NBIB_017__.RAST.CDS.1169 or Alcaligenes_faecalis_NBIB_017__.RAST.CDS.3400

15. 3-hydroxyacyl-[acyl-carrier-protein] dehydratase (n-C18:0), EC 4.2.1.59
   (R)-3-Hydroxyoctadecanoyl-[acyl-carrier protein] => Water + trans-octadec-2-enoyl-[acyl-carrier protein]  (cytosol)

16. enoyl-[acyl-carrier-protein] reductase (NADH) (n-C18:0), EC 1.3.1.9
   proton + Nicotinamide adenine dinucleotide - reduced + trans-octadec-2-enoyl-[acyl-carrier protein] => Nicotinamide adenine dinucleotide + Octadecanoyl-ACP (n-C18:0ACP)  (cytosol)
   Genes: Alcaligenes_faecalis_NBIB_017__.RAST.CDS.3335

17. 3-oxoacyl-[acyl-carrier-protein] synthase (n-C10:0), EC 2.3.1.41
   proton + Malonyl-[acyl-carrier protein] + Octanoyl-ACP (n-C8:0ACP) => 3-Oxodecanoyl-[acyl-carrier protein] + acyl carrier protein + Carbon dioxide  (cytosol)
   Genes: Alcaligenes_faecalis_NBIB_017__.RAST.CDS.2845 and Alcaligenes_faecalis_NBIB_017__.RAST.CDS.2841

18. 3-oxoacyl-[acyl-carrier-protein] reductase (n-C10:0), EC 1.1.1.100
   3-Oxodecanoyl-[acyl-carrier protein] + proton + Nicotinamide adenine dinucleotide phosphate - reduced <=> (R)-3-Hydroxydecanoyl-[acyl-carrier protein] + Nicotinamide adenine dinucleotide phosphate  (cytosol)
   Genes: Alcaligenes_faecalis_NBIB_017__.RAST.CDS.3400 or Alcaligenes_faecalis_NBIB_017__.RAST.CDS.916 or Alcaligenes_faecalis_NBIB_017__.RAST.CDS.224 or Alcaligenes_faecalis_NBIB_017__.RAST.CDS.1169 or Alcaligenes_faecalis_NBIB_017__.RAST.CDS.2497 or Alcaligenes_faecalis_NBIB_017__.RAST.CDS.3311 or Alcaligenes_faecalis_NBIB_017__.RAST.CDS.1454 or Alcaligenes_faecalis_NBIB_017__.RAST.CDS.1568 or Alcaligenes_faecalis_NBIB_017__.RAST.CDS.53 or Alcaligenes_faecalis_NBIB_017__.RAST.CDS.1461 or Alcaligenes_faecalis_NBIB_017__.RAST.CDS.225 or Alcaligenes_faecalis_NBIB_017__.RAST.CDS.2843 or Alcaligenes_faecalis_NBIB_017__.RAST.CDS.3768 or Alcaligenes_faecalis_NBIB_017__.RAST.CDS.1974

19. 3-hydroxyacyl-[acyl-carrier-protein] dehydratase (n-C10:0), EC 4.2.1.59
   (R)-3-Hydroxydecanoyl-[acyl-carrier protein] => Water + trans-Dec-2-enoyl-[acyl-carrier protein]  (cytosol)

20. enoyl-[acyl-carrier-protein] reductase (NADH) (n-C10:0), EC 1.3.1.9
   proton + Nicotinamide adenine dinucleotide - reduced + trans-Dec-2-enoyl-[acyl-carrier protein] => Decanoyl-ACP (n-C10:0ACP) + Nicotinamide adenine dinucleotide  (cytosol)
   Genes: Alcaligenes_faecalis_NBIB_017__.RAST.CDS.3335

21. 3-oxoacyl-[acyl-carrier-protein] synthase (n-C12:0), EC 2.3.1.41
   Decanoyl-ACP (n-C10:0ACP) + proton + Malonyl-[acyl-carrier protein] => 3-Oxododecanoyl-[acyl-carrier protein] + acyl carrier protein + Carbon dioxide  (cytosol)
   Genes: Alcaligenes_faecalis_NBIB_017__.RAST.CDS.2841 and Alcaligenes_faecalis_NBIB_017__.RAST.CDS.2845

22. 3-oxoacyl-[acyl-carrier-protein] reductase (n-C12:0), EC 1.1.1.100
   3-Oxododecanoyl-[acyl-carrier protein] + proton + Nicotinamide adenine dinucleotide phosphate - reduced <=> (R)-3-Hydroxydodecanoyl-[acyl-carrier protein] + Nicotinamide adenine dinucleotide phosphate  (cytosol)
   Genes: Alcaligenes_faecalis_NBIB_017__.RAST.CDS.3768 or Alcaligenes_faecalis_NBIB_017__.RAST.CDS.2843 or Alcaligenes_faecalis_NBIB_017__.RAST.CDS.1974 or Alcaligenes_faecalis_NBIB_017__.RAST.CDS.1461 or Alcaligenes_faecalis_NBIB_017__.RAST.CDS.53 or Alcaligenes_faecalis_NBIB_017__.RAST.CDS.225 or Alcaligenes_faecalis_NBIB_017__.RAST.CDS.3311 or Alcaligenes_faecalis_NBIB_017__.RAST.CDS.2497 or Alcaligenes_faecalis_NBIB_017__.RAST.CDS.1568 or Alcaligenes_faecalis_NBIB_017__.RAST.CDS.1454 or Alcaligenes_faecalis_NBIB_017__.RAST.CDS.3400 or Alcaligenes_faecalis_NBIB_017__.RAST.CDS.1169 or Alcaligenes_faecalis_NBIB_017__.RAST.CDS.224 or Alcaligenes_faecalis_NBIB_017__.RAST.CDS.916

23. 3-hydroxyacyl-[acyl-carrier-protein] dehydratase (n-C12:0), EC 4.2.1.59
   (R)-3-Hydroxydodecanoyl-[acyl-carrier protein] => Water + trans-Dodec-2-enoyl-[acyl-carrier protein]  (cytosol)

24. enoyl-[acyl-carrier-protein] reductase (NADH) (n-C12:0), EC 1.3.1.9
   proton + Nicotinamide adenine dinucleotide - reduced + trans-Dodec-2-enoyl-[acyl-carrier protein] => Dodecanoyl-ACP (n-C12:0ACP) + Nicotinamide adenine dinucleotide  (cytosol)
   Genes: Alcaligenes_faecalis_NBIB_017__.RAST.CDS.3335

25. 10-methyl-dodecanoyl-ACPmalonyl-[acyl-carrier-protein] C-acyltransferase (decarboxylating), EC 2.3.1.41
   10-methyl-dodecanoyl-ACP + proton + Malonyl-[acyl-carrier protein] => 12-methyl-3-oxo-tetra-decanoyl-ACP + acyl carrier protein + Carbon dioxide  (cytosol)
   Genes: Alcaligenes_faecalis_NBIB_017__.RAST.CDS.2845 and Alcaligenes_faecalis_NBIB_017__.RAST.CDS.2841

26. 12-methyl-3-oxo-tetra-decanoyl-ACPNADP+ oxidoreductase, EC 1.1.1.100
   12-methyl-3-oxo-tetra-decanoyl-ACP + proton + Nicotinamide adenine dinucleotide phosphate - reduced <=> 12-methyl-3-hydroxy-tetra-decanoyl-ACP + Nicotinamide adenine dinucleotide phosphate  (cytosol)
   Genes: Alcaligenes_faecalis_NBIB_017__.RAST.CDS.225 or Alcaligenes_faecalis_NBIB_017__.RAST.CDS.53 or Alcaligenes_faecalis_NBIB_017__.RAST.CDS.1461 or Alcaligenes_faecalis_NBIB_017__.RAST.CDS.1974 or Alcaligenes_faecalis_NBIB_017__.RAST.CDS.2843 or Alcaligenes_faecalis_NBIB_017__.RAST.CDS.3768 or Alcaligenes_faecalis_NBIB_017__.RAST.CDS.916 or Alcaligenes_faecalis_NBIB_017__.RAST.CDS.224 or Alcaligenes_faecalis_NBIB_017__.RAST.CDS.1169 or Alcaligenes_faecalis_NBIB_017__.RAST.CDS.3400 or Alcaligenes_faecalis_NBIB_017__.RAST.CDS.1454 or Alcaligenes_faecalis_NBIB_017__.RAST.CDS.1568 or Alcaligenes_faecalis_NBIB_017__.RAST.CDS.2497 or Alcaligenes_faecalis_NBIB_017__.RAST.CDS.3311

27. 12-methyl-3-hydroxy-tetra-decanoyl-ACP hydro-lyase, EC 4.2.1.59
   12-methyl-3-hydroxy-tetra-decanoyl-ACP => 12-methyl-trans-tetra-dec-2-enoyl-ACP + Water  (cytosol)

28. 12-methyl-trans-tetra-dec-2-enoyl-ACPNAD+ oxidoreductase (A-specific), EC 1.3.1.9
   12-methyl-trans-tetra-dec-2-enoyl-ACP + proton + Nicotinamide adenine dinucleotide - reduced => 12-methyl-tetra-decanoyl-ACP + Nicotinamide adenine dinucleotide  (cytosol)
   Genes: Alcaligenes_faecalis_NBIB_017__.RAST.CDS.3335

29. 12-methyl-tetra-decanoyl-ACPmalonyl-[acyl-carrier-protein] C-acyltransferase (decarboxylating), EC 2.3.1.41
   12-methyl-tetra-decanoyl-ACP + proton + Malonyl-[acyl-carrier protein] => 14-methyl-3-oxo-hexa-decanoyl-ACP + acyl carrier protein + Carbon dioxide  (cytosol)
   Genes: Alcaligenes_faecalis_NBIB_017__.RAST.CDS.2841 and Alcaligenes_faecalis_NBIB_017__.RAST.CDS.2845

30. 14-methyl-3-oxo-hexa-decanoyl-ACPNADP+ oxidoreductase, EC 1.1.1.100
   14-methyl-3-oxo-hexa-decanoyl-ACP + proton + Nicotinamide adenine dinucleotide phosphate - reduced <=> 14-methyl-3-hydroxy-hexa-decanoyl-ACP + Nicotinamide adenine dinucleotide phosphate  (cytosol)
   Genes: Alcaligenes_faecalis_NBIB_017__.RAST.CDS.1454 or Alcaligenes_faecalis_NBIB_017__.RAST.CDS.1568 or Alcaligenes_faecalis_NBIB_017__.RAST.CDS.2497 or Alcaligenes_faecalis_NBIB_017__.RAST.CDS.3311 or Alcaligenes_faecalis_NBIB_017__.RAST.CDS.224 or Alcaligenes_faecalis_NBIB_017__.RAST.CDS.916 or Alcaligenes_faecalis_NBIB_017__.RAST.CDS.1169 or Alcaligenes_faecalis_NBIB_017__.RAST.CDS.3400 or Alcaligenes_faecalis_NBIB_017__.RAST.CDS.1974 or Alcaligenes_faecalis_NBIB_017__.RAST.CDS.3768 or Alcaligenes_faecalis_NBIB_017__.RAST.CDS.2843 or Alcaligenes_faecalis_NBIB_017__.RAST.CDS.225 or Alcaligenes_faecalis_NBIB_017__.RAST.CDS.53 or Alcaligenes_faecalis_NBIB_017__.RAST.CDS.1461

31. 14-methyl-3-hydroxy-hexa-decanoyl-ACP hydro-lyase, EC 4.2.1.59
   14-methyl-3-hydroxy-hexa-decanoyl-ACP => 14-methyl-trans-hexa-dec-2-enoyl-ACP + Water  (cytosol)

32. 14-methyl-trans-hexa-dec-2-enoyl-ACPNAD+ oxidoreductase (A-specific), EC 1.3.1.9
   14-methyl-trans-hexa-dec-2-enoyl-ACP + proton + Nicotinamide adenine dinucleotide - reduced => 14-methyl-hexa-decanoyl-ACP + Nicotinamide adenine dinucleotide  (cytosol)
   Genes: Alcaligenes_faecalis_NBIB_017__.RAST.CDS.3335

33. 11-methyl-dodecanoyl-ACPmalonyl-[acyl-carrier-protein] C-acyltransferase (decarboxylating), EC 2.3.1.41
   11-methyl-dodecanoyl-ACP + proton + Malonyl-[acyl-carrier protein] => 13-methyl-3-oxo-tetra-decanoyl-ACP + acyl carrier protein + Carbon dioxide  (cytosol)
   Genes: Alcaligenes_faecalis_NBIB_017__.RAST.CDS.2841 and Alcaligenes_faecalis_NBIB_017__.RAST.CDS.2845

34. 13-methyl-3-oxo-tetra-decanoyl-ACPNADP+ oxidoreductase, EC 1.1.1.100
   13-methyl-3-oxo-tetra-decanoyl-ACP + proton + Nicotinamide adenine dinucleotide phosphate - reduced <=> 13-methyl-3-hydroxy-tetra-decanoyl-ACP + Nicotinamide adenine dinucleotide phosphate  (cytosol)
   Genes: Alcaligenes_faecalis_NBIB_017__.RAST.CDS.225 or Alcaligenes_faecalis_NBIB_017__.RAST.CDS.53 or Alcaligenes_faecalis_NBIB_017__.RAST.CDS.1461 or Alcaligenes_faecalis_NBIB_017__.RAST.CDS.1974 or Alcaligenes_faecalis_NBIB_017__.RAST.CDS.3768 or Alcaligenes_faecalis_NBIB_017__.RAST.CDS.2843 or Alcaligenes_faecalis_NBIB_017__.RAST.CDS.224 or Alcaligenes_faecalis_NBIB_017__.RAST.CDS.916 or Alcaligenes_faecalis_NBIB_017__.RAST.CDS.1169 or Alcaligenes_faecalis_NBIB_017__.RAST.CDS.3400 or Alcaligenes_faecalis_NBIB_017__.RAST.CDS.1454 or Alcaligenes_faecalis_NBIB_017__.RAST.CDS.1568 or Alcaligenes_faecalis_NBIB_017__.RAST.CDS.2497 or Alcaligenes_faecalis_NBIB_017__.RAST.CDS.3311

35. 13-methyl-3-hydroxy-tetra-decanoyl-ACP hydro-lyase, EC 4.2.1.59
   13-methyl-3-hydroxy-tetra-decanoyl-ACP => 13-methyl-trans-tetra-dec-2-enoyl-ACP + Water  (cytosol)

36. 13-methyl-trans-tetra-dec-2-enoyl-ACPNAD+ oxidoreductase (A-specific), EC 1.3.1.9
   13-methyl-trans-tetra-dec-2-enoyl-ACP + proton + Nicotinamide adenine dinucleotide - reduced => 13-methyl-tetra-decanoyl-ACP + Nicotinamide adenine dinucleotide  (cytosol)
   Genes: Alcaligenes_faecalis_NBIB_017__.RAST.CDS.3335

37. 13-methyl-tetra-decanoyl-ACPmalonyl-[acyl-carrier-protein] C-acyltransferase (decarboxylating), EC 2.3.1.41
   13-methyl-tetra-decanoyl-ACP + proton + Malonyl-[acyl-carrier protein] => 15-methyl-3-oxo-hexa-decanoyl-ACP + acyl carrier protein + Carbon dioxide  (cytosol)
   Genes: Alcaligenes_faecalis_NBIB_017__.RAST.CDS.2841 and Alcaligenes_faecalis_NBIB_017__.RAST.CDS.2845

38. 15-methyl-3-oxo-hexa-decanoyl-ACPNADP+ oxidoreductase, EC 1.1.1.100
   15-methyl-3-oxo-hexa-decanoyl-ACP + proton + Nicotinamide adenine dinucleotide phosphate - reduced <=> 15-methyl-3-hydroxy-hexa-decanoyl-ACP + Nicotinamide adenine dinucleotide phosphate  (cytosol)
   Genes: Alcaligenes_faecalis_NBIB_017__.RAST.CDS.3400 or Alcaligenes_faecalis_NBIB_017__.RAST.CDS.1169 or Alcaligenes_faecalis_NBIB_017__.RAST.CDS.916 or Alcaligenes_faecalis_NBIB_017__.RAST.CDS.224 or Alcaligenes_faecalis_NBIB_017__.RAST.CDS.3311 or Alcaligenes_faecalis_NBIB_017__.RAST.CDS.2497 or Alcaligenes_faecalis_NBIB_017__.RAST.CDS.1568 or Alcaligenes_faecalis_NBIB_017__.RAST.CDS.1454 or Alcaligenes_faecalis_NBIB_017__.RAST.CDS.1461 or Alcaligenes_faecalis_NBIB_017__.RAST.CDS.53 or Alcaligenes_faecalis_NBIB_017__.RAST.CDS.225 or Alcaligenes_faecalis_NBIB_017__.RAST.CDS.3768 or Alcaligenes_faecalis_NBIB_017__.RAST.CDS.2843 or Alcaligenes_faecalis_NBIB_017__.RAST.CDS.1974

39. 15-methyl-3-hydroxy-hexa-decanoyl-ACP hydro-lyase, EC 4.2.1.59
   15-methyl-3-hydroxy-hexa-decanoyl-ACP => 15-methyl-trans-hexa-dec-2-enoyl-ACP + Water  (cytosol)

40. 15-methyl-trans-hexa-dec-2-enoyl-ACPNAD+ oxidoreductase (A-specific), EC 1.3.1.9
   15-methyl-trans-hexa-dec-2-enoyl-ACP + proton + Nicotinamide adenine dinucleotide - reduced => 15-methyl-hexa-decanoyl-ACP + Nicotinamide adenine dinucleotide  (cytosol)
   Genes: Alcaligenes_faecalis_NBIB_017__.RAST.CDS.3335

41. 12-methyl-tridecanoyl-ACPmalonyl-[acyl-carrier-protein] C-acyltransferase (decarboxylating), EC 2.3.1.41
   12-methyl-tridecanoyl-ACP + proton + Malonyl-[acyl-carrier protein] => 14-methyl-3-oxo-pentadecanoyl-ACP + acyl carrier protein + Carbon dioxide  (cytosol)
   Genes: Alcaligenes_faecalis_NBIB_017__.RAST.CDS.2841 and Alcaligenes_faecalis_NBIB_017__.RAST.CDS.2845

42. 14-methyl-3-oxo-pentadecanoyl-ACPNADP+ oxidoreductase, EC 1.1.1.100
   14-methyl-3-oxo-pentadecanoyl-ACP + proton + Nicotinamide adenine dinucleotide phosphate - reduced <=> 14-methyl-3-hydroxy-pentadecanoyl-ACP + Nicotinamide adenine dinucleotide phosphate  (cytosol)
   Genes: Alcaligenes_faecalis_NBIB_017__.RAST.CDS.1568 or Alcaligenes_faecalis_NBIB_017__.RAST.CDS.1454 or Alcaligenes_faecalis_NBIB_017__.RAST.CDS.3311 or Alcaligenes_faecalis_NBIB_017__.RAST.CDS.2497 or Alcaligenes_faecalis_NBIB_017__.RAST.CDS.1169 or Alcaligenes_faecalis_NBIB_017__.RAST.CDS.916 or Alcaligenes_faecalis_NBIB_017__.RAST.CDS.224 or Alcaligenes_faecalis_NBIB_017__.RAST.CDS.3400 or Alcaligenes_faecalis_NBIB_017__.RAST.CDS.1974 or Alcaligenes_faecalis_NBIB_017__.RAST.CDS.2843 or Alcaligenes_faecalis_NBIB_017__.RAST.CDS.3768 or Alcaligenes_faecalis_NBIB_017__.RAST.CDS.225 or Alcaligenes_faecalis_NBIB_017__.RAST.CDS.1461 or Alcaligenes_faecalis_NBIB_017__.RAST.CDS.53

43. 2-methylpropionyl-ACPmalonyl-[acyl-carrier-protein] C-acyltransferase (decarboxylating), EC 2.3.1.41
   2-methylpropionyl-ACP,isobutyryl-ACP + proton + Malonyl-[acyl-carrier protein] => 4-methyl-3-oxo-pentanoyl-ACP + acyl carrier protein + Carbon dioxide  (cytosol)
   Genes: Alcaligenes_faecalis_NBIB_017__.RAST.CDS.2845 and Alcaligenes_faecalis_NBIB_017__.RAST.CDS.2841

44. 4-methyl-3-oxo-pentanoyl-ACPNADP+ oxidoreductase, EC 1.1.1.100
   4-methyl-3-oxo-pentanoyl-ACP + proton + Nicotinamide adenine dinucleotide phosphate - reduced <=> 4-methyl-3-hydroxy-pentanoyl-ACP + Nicotinamide adenine dinucleotide phosphate  (cytosol)
   Genes: Alcaligenes_faecalis_NBIB_017__.RAST.CDS.53 or Alcaligenes_faecalis_NBIB_017__.RAST.CDS.1461 or Alcaligenes_faecalis_NBIB_017__.RAST.CDS.225 or Alcaligenes_faecalis_NBIB_017__.RAST.CDS.2843 or Alcaligenes_faecalis_NBIB_017__.RAST.CDS.3768 or Alcaligenes_faecalis_NBIB_017__.RAST.CDS.1974 or Alcaligenes_faecalis_NBIB_017__.RAST.CDS.3400 or Alcaligenes_faecalis_NBIB_017__.RAST.CDS.916 or Alcaligenes_faecalis_NBIB_017__.RAST.CDS.224 or Alcaligenes_faecalis_NBIB_017__.RAST.CDS.1169 or Alcaligenes_faecalis_NBIB_017__.RAST.CDS.2497 or Alcaligenes_faecalis_NBIB_017__.RAST.CDS.3311 or Alcaligenes_faecalis_NBIB_017__.RAST.CDS.1454 or Alcaligenes_faecalis_NBIB_017__.RAST.CDS.1568

45. 3-methylbutanoyl-ACPmalonyl-[acyl-carrier-protein] C-acyltransferase (decarboxylating), EC 2.3.1.41
   3-methylbutanoyl-ACP,isovaleryl-ACP + proton + Malonyl-[acyl-carrier protein] => 5-methyl-3-oxo-hexanoyl-ACP + acyl carrier protein + Carbon dioxide  (cytosol)
   Genes: Alcaligenes_faecalis_NBIB_017__.RAST.CDS.2841 and Alcaligenes_faecalis_NBIB_017__.RAST.CDS.2845

46. 5-methyl-3-oxo-hexanoyl-ACPNADP+ oxidoreductase, EC 1.1.1.100
   5-methyl-3-oxo-hexanoyl-ACP + proton + Nicotinamide adenine dinucleotide phosphate - reduced <=> 5-methyl-3-hydroxy-hexanoyl-ACP + Nicotinamide adenine dinucleotide phosphate  (cytosol)
   Genes: Alcaligenes_faecalis_NBIB_017__.RAST.CDS.3768 or Alcaligenes_faecalis_NBIB_017__.RAST.CDS.2843 or Alcaligenes_faecalis_NBIB_017__.RAST.CDS.1974 or Alcaligenes_faecalis_NBIB_017__.RAST.CDS.1461 or Alcaligenes_faecalis_NBIB_017__.RAST.CDS.53 or Alcaligenes_faecalis_NBIB_017__.RAST.CDS.225 or Alcaligenes_faecalis_NBIB_017__.RAST.CDS.3311 or Alcaligenes_faecalis_NBIB_017__.RAST.CDS.2497 or Alcaligenes_faecalis_NBIB_017__.RAST.CDS.1568 or Alcaligenes_faecalis_NBIB_017__.RAST.CDS.1454 or Alcaligenes_faecalis_NBIB_017__.RAST.CDS.3400 or Alcaligenes_faecalis_NBIB_017__.RAST.CDS.1169 or Alcaligenes_faecalis_NBIB_017__.RAST.CDS.224 or Alcaligenes_faecalis_NBIB_017__.RAST.CDS.916

47. 5-methyl-3-hydroxy-hexanoyl-ACP hydro-lyase, EC 4.2.1.59
   5-methyl-3-hydroxy-hexanoyl-ACP => 5-methyl-trans-hex-2-enoyl-ACP + Water  (cytosol)

48. 5-methyl-trans-hex-2-enoyl-ACPNAD+ oxidoreductase (A-specific), EC 1.3.1.9
   5-methyl-trans-hex-2-enoyl-ACP + proton + Nicotinamide adenine dinucleotide - reduced => 5-methyl-hexanoyl-ACP + Nicotinamide adenine dinucleotide  (cytosol)
   Genes: Alcaligenes_faecalis_NBIB_017__.RAST.CDS.3335

49. 5-methyl-hexanoyl-ACPmalonyl-[acyl-carrier-protein] C-acyltransferase (decarboxylating), EC 2.3.1.41
   5-methyl-hexanoyl-ACP + proton + Malonyl-[acyl-carrier protein] => 7-methyl-3-oxo-octanoyl-ACP + acyl carrier protein + Carbon dioxide  (cytosol)
   Genes: Alcaligenes_faecalis_NBIB_017__.RAST.CDS.2841 and Alcaligenes_faecalis_NBIB_017__.RAST.CDS.2845

50. 7-methyl-3-oxo-octanoyl-ACPNADP+ oxidoreductase, EC 1.1.1.100
   7-methyl-3-oxo-octanoyl-ACP + proton + Nicotinamide adenine dinucleotide phosphate - reduced <=> 7-methyl-3-hydroxy-octanoyl-ACP + Nicotinamide adenine dinucleotide phosphate  (cytosol)
   Genes: Alcaligenes_faecalis_NBIB_017__.RAST.CDS.1974 or Alcaligenes_faecalis_NBIB_017__.RAST.CDS.2843 or Alcaligenes_faecalis_NBIB_017__.RAST.CDS.3768 or Alcaligenes_faecalis_NBIB_017__.RAST.CDS.225 or Alcaligenes_faecalis_NBIB_017__.RAST.CDS.53 or Alcaligenes_faecalis_NBIB_017__.RAST.CDS.1461 or Alcaligenes_faecalis_NBIB_017__.RAST.CDS.1454 or Alcaligenes_faecalis_NBIB_017__.RAST.CDS.1568 or Alcaligenes_faecalis_NBIB_017__.RAST.CDS.2497 or Alcaligenes_faecalis_NBIB_017__.RAST.CDS.3311 or Alcaligenes_faecalis_NBIB_017__.RAST.CDS.224 or Alcaligenes_faecalis_NBIB_017__.RAST.CDS.916 or Alcaligenes_faecalis_NBIB_017__.RAST.CDS.1169 or Alcaligenes_faecalis_NBIB_017__.RAST.CDS.3400

51. 7-methyl-3-hydroxy-octanoyl-ACP hydro-lyase, EC 4.2.1.59
   7-methyl-3-hydroxy-octanoyl-ACP => 7-methyl-trans-oct-2-enoyl-ACP + Water  (cytosol)

52. 7-methyl-trans-oct-2-enoyl-ACPNAD+ oxidoreductase (A-specific), EC 1.3.1.9
   7-methyl-trans-oct-2-enoyl-ACP + proton + Nicotinamide adenine dinucleotide - reduced => 7-methyl-octanoyl-ACP + Nicotinamide adenine dinucleotide  (cytosol)
   Genes: Alcaligenes_faecalis_NBIB_017__.RAST.CDS.3335

53. 7-methyl-octanoyl-ACPmalonyl-[acyl-carrier-protein] C-acyltransferase (decarboxylating), EC 2.3.1.41
   7-methyl-octanoyl-ACP + proton + Malonyl-[acyl-carrier protein] => 9-methyl-3-oxo-decanoyl-ACP + acyl carrier protein + Carbon dioxide  (cytosol)
   Genes: Alcaligenes_faecalis_NBIB_017__.RAST.CDS.2845 and Alcaligenes_faecalis_NBIB_017__.RAST.CDS.2841

54. 9-methyl-3-oxo-decanoyl-ACPNADP+ oxidoreductase, EC 1.1.1.100
   9-methyl-3-oxo-decanoyl-ACP + proton + Nicotinamide adenine dinucleotide phosphate - reduced <=> 9-methyl-3-hydroxy-decanoyl-ACP + Nicotinamide adenine dinucleotide phosphate  (cytosol)
   Genes: Alcaligenes_faecalis_NBIB_017__.RAST.CDS.1461 or Alcaligenes_faecalis_NBIB_017__.RAST.CDS.53 or Alcaligenes_faecalis_NBIB_017__.RAST.CDS.225 or Alcaligenes_faecalis_NBIB_017__.RAST.CDS.3768 or Alcaligenes_faecalis_NBIB_017__.RAST.CDS.2843 or Alcaligenes_faecalis_NBIB_017__.RAST.CDS.1974 or Alcaligenes_faecalis_NBIB_017__.RAST.CDS.3400 or Alcaligenes_faecalis_NBIB_017__.RAST.CDS.1169 or Alcaligenes_faecalis_NBIB_017__.RAST.CDS.916 or Alcaligenes_faecalis_NBIB_017__.RAST.CDS.224 or Alcaligenes_faecalis_NBIB_017__.RAST.CDS.3311 or Alcaligenes_faecalis_NBIB_017__.RAST.CDS.2497 or Alcaligenes_faecalis_NBIB_017__.RAST.CDS.1568 or Alcaligenes_faecalis_NBIB_017__.RAST.CDS.1454

55. 9-methyl-3-hydroxy-decanoyl-ACP hydro-lyase, EC 4.2.1.59
   9-methyl-3-hydroxy-decanoyl-ACP => 9-methyl-trans-dec-2-enoyl-ACP + Water  (cytosol)

56. 9-methyl-trans-dec-2-enoyl-ACPNAD+ oxidoreductase (A-specific), EC 1.3.1.9
   9-methyl-trans-dec-2-enoyl-ACP + proton + Nicotinamide adenine dinucleotide - reduced => 9-methyl-decanoyl-ACP + Nicotinamide adenine dinucleotide  (cytosol)
   Genes: Alcaligenes_faecalis_NBIB_017__.RAST.CDS.3335

57. 9-methyl-decanoyl-ACPmalonyl-[acyl-carrier-protein] C-acyltransferase (decarboxylating), EC 2.3.1.41
   9-methyl-decanoyl-ACP + proton + Malonyl-[acyl-carrier protein] => 11-methyl-3-oxo-dodecanoyl-ACP + acyl carrier protein + Carbon dioxide  (cytosol)
   Genes: Alcaligenes_faecalis_NBIB_017__.RAST.CDS.2845 and Alcaligenes_faecalis_NBIB_017__.RAST.CDS.2841

58. 11-methyl-3-oxo-dodecanoyl-ACPNADP+ oxidoreductase, EC 1.1.1.100
   11-methyl-3-oxo-dodecanoyl-ACP + proton + Nicotinamide adenine dinucleotide phosphate - reduced <=> 11-methyl-3-hydroxy-dodecanoyl-ACP + Nicotinamide adenine dinucleotide phosphate  (cytosol)
   Genes: Alcaligenes_faecalis_NBIB_017__.RAST.CDS.3311 or Alcaligenes_faecalis_NBIB_017__.RAST.CDS.2497 or Alcaligenes_faecalis_NBIB_017__.RAST.CDS.1568 or Alcaligenes_faecalis_NBIB_017__.RAST.CDS.1454 or Alcaligenes_faecalis_NBIB_017__.RAST.CDS.3400 or Alcaligenes_faecalis_NBIB_017__.RAST.CDS.1169 or Alcaligenes_faecalis_NBIB_017__.RAST.CDS.916 or Alcaligenes_faecalis_NBIB_017__.RAST.CDS.224 or Alcaligenes_faecalis_NBIB_017__.RAST.CDS.2843 or Alcaligenes_faecalis_NBIB_017__.RAST.CDS.3768 or Alcaligenes_faecalis_NBIB_017__.RAST.CDS.1974 or Alcaligenes_faecalis_NBIB_017__.RAST.CDS.1461 or Alcaligenes_faecalis_NBIB_017__.RAST.CDS.53 or Alcaligenes_faecalis_NBIB_017__.RAST.CDS.225

59. 11-methyl-3-hydroxy-dodecanoyl-ACP hydro-lyase, EC 4.2.1.59
   11-methyl-3-hydroxy-dodecanoyl-ACP => 11-methyl-trans-dodec-2-enoyl-ACP + Water  (cytosol)

60. 11-methyl-trans-dodec-2-enoyl-ACPNAD+ oxidoreductase (A-specific), EC 1.3.1.9
   11-methyl-trans-dodec-2-enoyl-ACP + proton + Nicotinamide adenine dinucleotide - reduced => 11-methyl-dodecanoyl-ACP + Nicotinamide adenine dinucleotide  (cytosol)
   Genes: Alcaligenes_faecalis_NBIB_017__.RAST.CDS.3335

61. 4-methyl-3-oxo-hexanoyl-ACPmalonyl-[acyl-carrier-protein] C-acyltransferase (decarboxylating), EC 2.3.1.41
   2-methylbutanoyl-ACP,2-methylbutyryl-ACP + proton + Malonyl-[acyl-carrier protein] => 4-methyl-3-oxo-hexanoyl-ACP + acyl carrier protein + Carbon dioxide  (cytosol)
   Genes: Alcaligenes_faecalis_NBIB_017__.RAST.CDS.2841 and Alcaligenes_faecalis_NBIB_017__.RAST.CDS.2845

62. 4-methyl-3-oxo-hexanoyl-ACPNADP+ oxidoreductase, EC 1.1.1.100
   4-methyl-3-oxo-hexanoyl-ACP + proton + Nicotinamide adenine dinucleotide phosphate - reduced <=> 4-methyl-3-hydroxy-hexanoyl-ACP + Nicotinamide adenine dinucleotide phosphate  (cytosol)
   Genes: Alcaligenes_faecalis_NBIB_017__.RAST.CDS.225 or Alcaligenes_faecalis_NBIB_017__.RAST.CDS.53 or Alcaligenes_faecalis_NBIB_017__.RAST.CDS.1461 or Alcaligenes_faecalis_NBIB_017__.RAST.CDS.1974 or Alcaligenes_faecalis_NBIB_017__.RAST.CDS.3768 or Alcaligenes_faecalis_NBIB_017__.RAST.CDS.2843 or Alcaligenes_faecalis_NBIB_017__.RAST.CDS.224 or Alcaligenes_faecalis_NBIB_017__.RAST.CDS.916 or Alcaligenes_faecalis_NBIB_017__.RAST.CDS.1169 or Alcaligenes_faecalis_NBIB_017__.RAST.CDS.3400 or Alcaligenes_faecalis_NBIB_017__.RAST.CDS.1454 or Alcaligenes_faecalis_NBIB_017__.RAST.CDS.1568 or Alcaligenes_faecalis_NBIB_017__.RAST.CDS.2497 or Alcaligenes_faecalis_NBIB_017__.RAST.CDS.3311

63. 4-methyl-3-hydroxy-hexanoyl-ACP hydro-lyase, EC 4.2.1.59
   4-methyl-3-hydroxy-hexanoyl-ACP => 4-methyl-trans-hex-2-enoyl-ACP + Water  (cytosol)

64. 4-methyl-trans-hex-2-enoyl-ACPNAD+ oxidoreductase (A-specific), EC 1.3.1.9
   4-methyl-trans-hex-2-enoyl-ACP + proton + Nicotinamide adenine dinucleotide - reduced => 4-methyl-hexanoyl-ACP + Nicotinamide adenine dinucleotide  (cytosol)
   Genes: Alcaligenes_faecalis_NBIB_017__.RAST.CDS.3335

65. 4-methyl-hexanoyl-ACPmalonyl-[acyl-carrier-protein] C-acyltransferase (decarboxylating), EC 2.3.1.41
   4-methyl-hexanoyl-ACP + proton + Malonyl-[acyl-carrier protein] => 6-methyl-3-oxo-octanoyl-ACP + acyl carrier protein + Carbon dioxide  (cytosol)
   Genes: Alcaligenes_faecalis_NBIB_017__.RAST.CDS.2841 and Alcaligenes_faecalis_NBIB_017__.RAST.CDS.2845

66. 6-methyl-3-oxo-octanoyl-ACPNADP+ oxidoreductase, EC 1.1.1.100
   6-methyl-3-oxo-octanoyl-ACP + proton + Nicotinamide adenine dinucleotide phosphate - reduced <=> 6-methyl-3-hydroxy-octanoyl-ACP + Nicotinamide adenine dinucleotide phosphate  (cytosol)
   Genes: Alcaligenes_faecalis_NBIB_017__.RAST.CDS.224 or Alcaligenes_faecalis_NBIB_017__.RAST.CDS.916 or Alcaligenes_faecalis_NBIB_017__.RAST.CDS.1169 or Alcaligenes_faecalis_NBIB_017__.RAST.CDS.3400 or Alcaligenes_faecalis_NBIB_017__.RAST.CDS.1454 or Alcaligenes_faecalis_NBIB_017__.RAST.CDS.1568 or Alcaligenes_faecalis_NBIB_017__.RAST.CDS.2497 or Alcaligenes_faecalis_NBIB_017__.RAST.CDS.3311 or Alcaligenes_faecalis_NBIB_017__.RAST.CDS.225 or Alcaligenes_faecalis_NBIB_017__.RAST.CDS.53 or Alcaligenes_faecalis_NBIB_017__.RAST.CDS.1461 or Alcaligenes_faecalis_NBIB_017__.RAST.CDS.1974 or Alcaligenes_faecalis_NBIB_017__.RAST.CDS.2843 or Alcaligenes_faecalis_NBIB_017__.RAST.CDS.3768

Subsystem: Fatty acid synthesis